Organism: Medicago truncatula
Source: MapMan bin assignment (PLAZA 5.0)

Genes assigned to this bin (1):
- Medtr4g010120

MapMan bin: Lipid metabolism > glycerolipid biosynthesis > phosphatidylcholine > phosphatidylcholine:diacylglycerol cholinephosphotransferase (PDCT)
Identifier: 5.2.5.7
Parent bin: Lipid metabolism > glycerolipid biosynthesis > phosphatidylcholine
